# Ribosome - Salegentibacter sp. T436
KEGG pathway salt03010
Organism: Salegentibacter sp. T436 (Prokaryotes > Bacteria > Bacteroidota > Salegentibacter)
Derived from the reference map by orthology, which does not show that the pathway is active here.
Only part of this genome's gene assignments is listed here.
Class: Genetic Information Processing > Translation

## Genes
- AO058_01690: 50S ribosomal protein L18 [K02881]
- AO058_05055: 50S ribosomal protein L25 [K02897]
- AO058_01710: 50S ribosomal protein L5 [K02931]
- AO058_01790: 30S ribosomal protein S12 [K02950]
- rpsP (AO058_02355): small subunit ribosomal protein S16 [K02959]
- AO058_13830: 30S ribosomal protein S18 [K02963]
